Methylglyoxal degradation in Bradyrhizobium cytisi

Class: Secondary metabolite metabolism. Proteins placed by automatic annotation (unreviewed entries).

Sub-pathway: (R)-lactate from methylglyoxal
Step 2 of 2: hydroxyacylglutathione hydrolase (EC 3.1.2.6). Genes: gloB (FXB38_40415, A0A5S4VUM1)
  an S-(2-hydroxyacyl)glutathione + H2O = a 2-hydroxy carboxylate + glutathione + H(+) [RHEA:21864]
